NAD(+) biosynthesis in Flavobacterium stagni

Class: Cofactor biosynthesis. Proteins placed by automatic annotation (unreviewed entries).

Sub-pathway: quinolinate from L-kynurenine
Step 1 of 3: kynurenine 3-monooxygenase (EC 1.14.13.9). Genes: kmo (EQG61_09385, A0A4Q1K9I1)
  L-kynurenine + NADPH + O2 + H(+) = 3-hydroxy-L-kynurenine + NADP(+) + H2O [RHEA:20545]
Step 2 of 3: kynureninase (EC 3.7.1.3). Genes: kynU (EQG61_09420, A0A4V1N2K5)
  L-kynurenine + H2O = anthranilate + L-alanine + H(+) [RHEA:16813]
  3-hydroxy-L-kynurenine + H2O = 3-hydroxyanthranilate + L-alanine + H(+) [RHEA:25143]
Step 3 of 3: 3-hydroxyanthranilate 3,4-dioxygenase (EC 1.13.11.6). Genes: nbaC (EQG61_02150, A0A4Q1KBI5)
  3-hydroxyanthranilate + O2 = (2Z,4Z)-2-amino-3-carboxymuconate 6-semialdehyde [RHEA:17953]

Sub-pathway: nicotinate D-ribonucleotide from quinolinate
Step 1 of 1: nicotinate-nucleotide diphosphorylase (carboxylating) (EC 2.4.2.19). Genes: nadC (EQG61_12850, A0A4Q1K438)
  nicotinate beta-D-ribonucleotide + CO2 + diphosphate = quinolinate + 5-phospho-alpha-D-ribose 1-diphosphate + 2 H(+) [RHEA:12733]

Sub-pathway: deamido-NAD(+) from nicotinate D-ribonucleotide
Step 1 of 1: nicotinate-nucleotide adenylyltransferase (EC 2.7.7.18). Genes: nadD (EQG61_02110, A0A4Q1KBL3)
  nicotinate beta-D-ribonucleotide + ATP + H(+) = deamido-NAD(+) + diphosphate [RHEA:22860]

Sub-pathway: NAD(+) from deamido-NAD(+) (ammonia route)
Step 1 of 1: NAD(+) synthase (EC 6.3.1.5). Genes: nadE (EQG61_00450, A0A4Q1KCJ2)
  deamido-NAD(+) + NH4(+) + ATP = AMP + diphosphate + NAD(+) + H(+) [RHEA:21188]
